D-Amino acid metabolism - Thermococcus argininiproducens
KEGG pathway thei00470
Organism: Thermococcus argininiproducens (Prokaryotes > Archaea > Methanobacteriota > Thermococcus)
Derived from the reference map by orthology, which does not show that the pathway is active here.
Class: Metabolism > Metabolism of other amino acids

## Reactions
* L-Aspartate <=> D-Aspartate (R00491, EC 5.1.1.13). Catalysed by aspartate racemase: K1720_05845.
* D-Glutamine => D-Glutamate. D-Glutamine + H2O <=> D-Glutamate + Ammonia (R01579, EC 3.5.1.2). Catalysed by phosphoribosylformylglycinamidine synthase subunit PurQ / glutaminase: purQ (K1720_03355).
* L-Proline <=> D-Proline (R01255, EC 5.1.1.4). Catalysed by proline racemase: K1720_06280.
